Nitrotoluene degradation - Syntrophobacter fumaroxidans
KEGG pathway sfu00633
Organism: Syntrophobacter fumaroxidans (Prokaryotes > Bacteria > Thermodesulfobacteriota > Syntrophobacter)
The steps and any description are KEGG's general ones. This genome's genes are matched to them by orthology.
Class: Metabolism > Xenobiotics biodegradation and metabolism

## Reactions
  2,4-Diamino-6-nitrotoluene <=> 2,4-Diamino-6-hydroxylaminotoluene (R08034, EC 1.2.7.1, 1.2.7.4). Catalysed by pyruvate ferredoxin oxidoreductase alpha subunit: Sfum_0115, Sfum_2794; pyruvate ferredoxin oxidoreductase beta subunit: Sfum_0114, Sfum_2795; pyruvate ferredoxin oxidoreductase delta subunit: Sfum_0544, Sfum_2793; pyruvate ferredoxin oxidoreductase gamma subunit: Sfum_0543, Sfum_2792; anaerobic carbon-monoxide dehydrogenase iron sulfur subunit: Sfum_2874; anaerobic carbon-monoxide dehydrogenase catalytic subunit: Sfum_2566, Sfum_2875.
  2,4-Diamino-6-hydroxylaminotoluene <=> 2,4,6-Triaminotoluene (R08035, EC 1.8.1.22). Catalysed by dissimilatory sulfite reductase alpha subunit: Sfum_4042; dissimilatory sulfite reductase beta subunit: Sfum_4043.
